One subsystem of EMBL GEMs Oceanobacter kriegii DSM 6294, a genome-scale metabolic model of Oceanobacter kriegii DSM 6294: 64 reactions and 5 genes.
The model file names no subsystems; reactions are grouped by the subsystem or pathway that their identifiers have in BiGG, VMH, KEGG or MetaCyc, so a group may be only a fragment of its pathway.

1. LalaDgluMdapDala (pentapeptide) transport via diffusion (extracellular to periplasm)
   L-alanine-D-glutamate-meso-2,6-diaminoheptanedioate-D-alanine [extracellular space] <-> L-alanine-D-glutamate-meso-2,6-diaminoheptanedioate-D-alanine [periplasm]

2. Acetate transport via diffusion (extracellular to periplasm)
   Acetate [extracellular space] <-> Acetate [periplasm]
   Genes: WP_051219589.1 or WP_084644875.1

3. Adenine transport via diffusion (extracellular to periplasm)
   Adenine [extracellular space] <-> Adenine [periplasm]

4. D-alanyl-D-alanine (DalaDala) transport via diffusion (extracellular to periplasm)
   D-Alanyl-D-alanine [extracellular space] <-> D-Alanyl-D-alanine [periplasm]

5. L-asparagine transport via diffusion (extracellular to periplasm)
   L-Asparagine [extracellular space] <-> L-Asparagine [periplasm]

6. Arsenite transport via diffusion (extracellular to periplasm)
   Arsenite [extracellular space] <-> Arsenite [periplasm]

7. Butyrate transport via diffusion (extracellular to periplasm)
   Butyrate (n-C4:0) [extracellular space] <-> Butyrate (n-C4:0) [periplasm]
   Genes: WP_051219589.1 or WP_084644875.1

8. Calcium (Ca+2) transport via diffusion (extracellular to periplasm), EC 3.6.3.8
   Calcium [extracellular space] <-> Calcium [periplasm]
   Genes: WP_051219589.1 or WP_084644875.1

9. Cadmium (Cd+2) transport via diffusion (extracellular to periplasm)
   Cadmium [extracellular space] <-> Cadmium [periplasm]
   Genes: WP_051219589.1 or WP_084644875.1

10. L-Cysteinylglycine transport via diffusion (extracellular to periplasm)
   Cys-Gly [extracellular space] <-> Cys-Gly [periplasm]

11. Choline transport via diffusion (extracellular to periplasm)
   Choline [extracellular space] <-> Choline [periplasm]

12. Chloride (Cl-1) transport via diffusion (extracellular to periplasm)
   Chloride [extracellular space] <-> Chloride [periplasm]
   Genes: WP_051219589.1 or WP_084644875.1

13. CO2 transport via diffusion (extracellular to periplasm)
   CO2 [extracellular space] <-> CO2 [periplasm]
   Genes: WP_051219589.1 or WP_084644875.1

14. Cobalt (Co+2) transport via diffusion (extracellular to periplasm)
   Co2+ [extracellular space] <-> Co2+ [periplasm]
   Genes: WP_051219589.1 or WP_084644875.1

15. Cytosine transport via diffusion (extracellular to periplasm)
   Cytosine [extracellular space] <-> Cytosine [periplasm]

16. Copper (Cu+2) transport via diffusion (extracellular to periplasm)
   Cu2+ [extracellular space] <-> Cu2+ [periplasm]
   Genes: WP_051219589.1 or WP_084644875.1

17. Copper (Cu+1) transport via diffusion (extracellular to periplasm)
   Cu+ [extracellular space] <-> Cu+ [periplasm]
   Genes: WP_051219589.1 or WP_084644875.1

18. D-Alanine transport via diffusion (extracellular to periplasm)
   D-Alanine [extracellular space] <-> D-Alanine [periplasm]

19. Decanoate transport via diffusion (extracellular to periplasm)
   Decanoate (n-C10:0) [extracellular space] <-> Decanoate (n-C10:0) [periplasm]

20. Ethanol transport via diffusion (extracellular to periplasm)
   Ethanol [extracellular space] <-> Ethanol [periplasm]
   Genes: WP_051219589.1 or WP_084644875.1

21. Iron (II) transport via diffusion (extracellular to periplasm)
   Fe2+ [extracellular space] <-> Fe2+ [periplasm]
   Genes: WP_051219589.1 or WP_084644875.1

22. Iron (III) transport via diffusion (extracellular to periplasm)
   Fe3+ [extracellular space] <-> Fe3+ [periplasm]
   Genes: WP_051219589.1 or WP_084644875.1

23. Formate transport via diffusion (extracellular to periplasm)
   Formate [extracellular space] <-> Formate [periplasm]
   Genes: WP_051219589.1 or WP_084644875.1

24. Glycero-3-phosphoethanolamine transport via diffusion (extracellular to periplasm)
   Sn-Glycero-3-phosphoethanolamine [extracellular space] <-> Sn-Glycero-3-phosphoethanolamine [periplasm]

25. D-galacturonate transport via diffusion (extracellular to periplasm)
   D-Galacturonate [extracellular space] <-> D-Galacturonate [periplasm]
   Genes: WP_051219589.1 or WP_084644875.1

26. D-gluconate transport via diffusion (extracellular to periplasm)
   D-Gluconate [extracellular space] <-> D-Gluconate [periplasm]

27. Glucose transport via diffusion (extracellular to periplasm)
   D-Glucose [extracellular space] <-> D-Glucose [periplasm]
   Genes: WP_028291928.1 or WP_051219364.1

28. D-glucuronat transport via diffusion (extracellular to periplasm)
   D-Glucuronate [extracellular space] <-> D-Glucuronate [periplasm]
   Genes: WP_051219589.1 or WP_084644875.1

29. L-glutamine transport via diffusion (extracellular to periplasm)
   L-Glutamine [extracellular space] <-> L-Glutamine [periplasm]

30. Glycine betaine transport via diffusion (extracellular to periplasm)
   Glycine betaine [extracellular space] <-> Glycine betaine [periplasm]

31. Glycerol transport via diffusion (extracellular to periplasm)
   Glycerol [extracellular space] <-> Glycerol [periplasm]
   Genes: WP_051219589.1 or WP_084644875.1

32. Glycine transport via diffusion (extracellular to periplasm)
   Glycine [extracellular space] <-> Glycine [periplasm]

33. H2O transport via diffusion (extracellular to periplasm)
   H2O [extracellular space] <-> H2O [periplasm]
   Genes: WP_051219353.1 or WP_051219589.1 or WP_084644875.1 (can also be spontaneous)

34. Hydrogen transport via diffusion (extracellular to periplasm)
   H2 [extracellular space] <-> H2 [periplasm]
   Genes: WP_051219589.1 or WP_084644875.1

35. Mercury (Hg+2) transport via diffusion (extracellular to periplasm)
   Hg2+ [extracellular space] <-> Hg2+ [periplasm]

36. Proton transport via diffusion (extracellular to periplasm)
   H+ [extracellular space] <-> H+ [periplasm]
   Genes: WP_051219589.1 or WP_084644875.1

37. Hypoxanthine transport via diffusion (extracellular to periplasm)
   Hypoxanthine [extracellular space] <-> Hypoxanthine [periplasm]
   Genes: WP_051219589.1 or WP_084644875.1

38. L-isoleucine transport via diffusion (extracellular to periplasm)
   L-Isoleucine [extracellular space] <-> L-Isoleucine [periplasm]
   Genes: WP_051219589.1 or WP_084644875.1

39. Potassium transport via diffusion (extracellular to periplasm)
   Potassium [extracellular space] <-> Potassium [periplasm]
   Genes: WP_051219589.1 or WP_084644875.1

40. L-leucine transport via diffusion (extracellular to periplasm)
   L-Leucine [extracellular space] <-> L-Leucine [periplasm]
   Genes: WP_051219589.1 or WP_084644875.1

41. L-lysine transport via diffusion (extracellular to periplasm)
   L-Lysine [extracellular space] <-> L-Lysine [periplasm]
   Genes: WP_051219589.1 or WP_084644875.1

42. Methanol transport via diffusion (extracellular to periplasm)
   Methanol [extracellular space] <-> Methanol [periplasm]
   Genes: WP_051219589.1 or WP_084644875.1

43. L-methionine transport via diffusion (extracellular to periplasm)
   L-Methionine [extracellular space] <-> L-Methionine [periplasm]

44. Magnesium (Mg+2) transport via diffusion (extracellular to periplasm)
   Magnesium [extracellular space] <-> Magnesium [periplasm]
   Genes: WP_051219589.1 or WP_084644875.1

45. Manganese (Mn+2) transport via diffusion (extracellular to periplasm)
   Mn2+ [extracellular space] <-> Mn2+ [periplasm]
   Genes: WP_051219589.1 or WP_084644875.1

46. Molybdate transport via diffusion (extracellular to periplasm)
   Molybdate [extracellular space] <-> Molybdate [periplasm]
   Genes: WP_051219589.1 or WP_084644875.1

47. Sodium transport via diffusion (extracellular to periplasm)
   Sodium [extracellular space] <-> Sodium [periplasm]
   Genes: WP_051219589.1 or WP_084644875.1

48. Ammonia transport via diffusion (extracellular to periplasm)
   Ammonium [extracellular space] <-> Ammonium [periplasm]
   Genes: WP_051219589.1 or WP_084644875.1 (can also be spontaneous)

49. Nickel transport via diffusion (extracellular to periplasm)
   Nickel [extracellular space] <-> Nickel [periplasm]
   Genes: WP_051219589.1 or WP_084644875.1

50. Nitrite transport via diffusion (extracellular to periplasm)
   Nitrite [extracellular space] <-> Nitrite [periplasm]
   Genes: WP_051219589.1 or WP_084644875.1

51. Nitrate transport via diffusion (extracellular to periplasm)
   Nitrate [extracellular space] <-> Nitrate [periplasm]
   Genes: WP_051219589.1 or WP_084644875.1

52. Octanoate transport via diffusion (extracellular to periplasm)
   Octanoate (n-C8:0) [extracellular space] <-> Octanoate (n-C8:0) [periplasm]

53. Phosphate transport via diffusion (extracellular to periplasm)
   Phosphate [extracellular space] <-> Phosphate [periplasm]
   Genes: WP_051219589.1 or WP_084644875.1

54. Propionate transport via diffusion
   Propionate (n-C3:0) [extracellular space] <-> Propionate (n-C3:0) [periplasm]
   Genes: WP_051219589.1 or WP_084644875.1

55. 3-phenylpropionate transport via diffusion (extracellular to periplasm)
   Phenylpropanoate [extracellular space] <-> Phenylpropanoate [periplasm]

56. L-Prolinylglycine transport via diffusion (extracellular to periplasm)
   L-Prolinylglycine [extracellular space] <-> L-Prolinylglycine [periplasm]

57. Pyruvate transport via diffusion (extracellular to periplasm)
   Pyruvate [extracellular space] <-> Pyruvate [periplasm]
   Genes: WP_051219589.1 or WP_084644875.1

58. Sulfate transport via diffusion (extracellular to periplasm)
   Sulfate [extracellular space] <-> Sulfate [periplasm]
   Genes: WP_051219589.1 or WP_084644875.1

59. Spermidine transport via diffusion (extracellular to periplasm)
   Spermidine [extracellular space] <-> Spermidine [periplasm]

60. Thiosulfate transport via diffusion (extracellular to periplasm)
   Thiosulfate [extracellular space] <-> Thiosulfate [periplasm]
   Genes: WP_051219589.1 or WP_084644875.1

61. L-valine transport via diffusion (extracellular to periplasm)
   L-Valine [extracellular space] <-> L-Valine [periplasm]
   Genes: WP_051219589.1 or WP_084644875.1

62. Xanthine transport via diffusion (extracellular to periplasm)
   Xanthine [extracellular space] <-> Xanthine [periplasm]

63. L-xylulose transport via diffusion (extracellular to periplasm)
   L-Xylulose [extracellular space] <-> L-Xylulose [periplasm]

64. Zinc (Zn+2) transport via diffusion (extracellular to periplasm)
   Zinc [extracellular space] <-> Zinc [periplasm]
   Genes: WP_051219589.1 or WP_084644875.1

Genes: WP_051219589.1, WP_084644875.1, WP_028291928.1, WP_051219364.1, WP_051219353.1

Subsystem: Transport, Outer Membrane Porin